MapMan bin: Cell cycle organisation > DNA replication > initiation > MCM8-9 auxiliary complex
Species: Dioscorea dumetorum
Database: MapMan bin assignment (PLAZA 5.0)
Identifier: 13.2.2.2
Parent bin: Cell cycle organisation > DNA replication > initiation
Child terms with annotated genes: Cell cycle organisation > DNA replication > initiation > MCM8-9 auxiliary complex > component MCM8 (2); Cell cycle organisation > DNA replication > initiation > MCM8-9 auxiliary complex > component MCM9 (2)

Cell cycle organisation > DNA replication > initiation > MCM8-9 auxiliary complex > component MCM8 (2):
- DDU743G0160
- DDU666G0013

Cell cycle organisation > DNA replication > initiation > MCM8-9 auxiliary complex > component MCM9 (2):
DDU385G0005, DDU440G0055
